Streptomycin biosynthesis in unclassified Oscillospiraceae (metagenomic species pangenome msp_0552)
Subsystem of Gut microbiome atlas model msp_0552, a genome-scale metabolic model of unclassified Oscillospiraceae (metagenomic species pangenome msp_0552). It holds 6 reactions.
The model file names no subsystems; reactions are grouped by the subsystem or pathway that their identifiers have in BiGG, VMH, KEGG or MetaCyc, so a group may be only a fragment of its pathway.

- ATP + D-Glucose => ADP + D-glucose-6-phosphate in the cytosol. ATP:D-glucose 6-phosphotransferase (EC 2.7.1.1, 2.7.1.2), no gene assigned.
- NADH + H+ + 2-Inosose => NAD + L-Inositol in the cytosol. myo-Inositol:NAD+ 2-oxidoreductase (EC 1.1.1.18), no gene assigned.
- H2O + Inositol 3-phosphate => Phosphate + H+ + L-Inositol in the cytosol. 1D-myo-Inositol 3-phosphate phosphahydrolase (EC 3.1.3.25), no gene assigned.
- Glucose-1-phosphate + TTP <=> PPi + dTDPglucose in the cytosol. dTTP:alpha-D-glucose-1-phosphate thymidylyltransferase (EC 2.7.7.24, 2.7.7.33), no gene assigned.
- dTDPglucose => H2O + dTDP-4-oxo-6-deoxy-D-glucose in the cytosol. dTDPglucose 4,6-hydro-lyase (EC 4.2.1.46), no gene assigned.
- dTDP-4-oxo-6-deoxy-D-glucose <=> dTDP-4-oxo-L-rhamnose in the cytosol. dTDP-4-dehydro-6-deoxy-D-glucose 3,5-epimerase (EC 5.1.3.13), no gene assigned.